Organism: Francisella uliginis. Proteins placed by automatic annotation (unreviewed entries).

Sub-pathway: dUMP from dCTP (dUTP route)
Step 1 of 2: dCTP deaminase (EC 3.5.4.13). Genes: dcd (F7310_05250, A0A1L4BSI6)
  dCTP + H2O + H(+) = dUTP + NH4(+) [RHEA:22680]
Step 2 of 2: dUTP diphosphatase (EC 3.6.1.23). Genes: dut (F7310_01225, A0A1L4BQD2)
  dUTP + H2O = dUMP + diphosphate + H(+) [RHEA:10248]

Pathway: dUMP biosynthesis (pyrimidine metabolism) in Francisella uliginis.
